MapMan bin: Redox homeostasis > ascorbate-based redox regulation > ascorbate metabolism > ascorbate transporter
Species: Zea mays
Database: MapMan bin assignment (PLAZA 5.0)
Identifier: 10.5.6.3
Parent bin: Redox homeostasis > ascorbate-based redox regulation > ascorbate metabolism

Genes assigned to this bin (3):
- LOC100191676 (uncharacterized LOC100191676)
- LOC100281620 (sialin)
- LOC103635996 (probable anion transporter 4, chloroplastic)
